AMPK-induced ERAD and lysosome mediated degradation of PD-L1(CD274)

Organism: Mus musculus
Source: Reactome R-MMU-9931269

Inferred computationally, by protein orthology, from the curated human pathway; names of forms and residue numbers follow that pathway's proteins.

References, PMID: 33909988, 30118680

Part of: Regulation of PD-L1(CD274) Post-translational modification

Steps in order:

Step 1: AMPK phosphorylates CD274
CD274 [endoplasmic reticulum membrane] + ATP [endoplasmic reticulum lumen] -> ADP [endoplasmic reticulum lumen] + phospho-Cd274 {O-phospho-L-serine at 195} [endoplasmic reticulum membrane]
Catalyst: p-AMPK heterotrimer:AMP [endoplasmic reticulum lumen], protein serine/threonine kinase activity (active unit: p-AMPK heterotrimer) (EC 2.7.11.-)
Where:
  p-AMPK heterotrimer:AMP = complex of AMP, p-AMPK heterotrimer
  p-AMPK heterotrimer = complex of p-AMPK alpha, AMPK gamma, AMPK beta
  p-AMPK alpha = any of p-T183-PRKAA1 (Prkaa1), p-T172-PRKAA2 (Prkaa2)
  p-T183-PRKAA1 (Prkaa1): with O-phospho-L-threonine at 183
  p-T172-PRKAA2 (Prkaa2): with O-phospho-L-threonine at 172
  AMPK gamma = any of PRKAG1, PRKAG2, PRKAG3
  AMPK beta = any of PRKAB1, PRKAB2
References, PMID: 33909988, 30118680
Leads to: step 2

Step 2: p-S195-CD274 binds ERAD complex
ERAD complex + phospho-Cd274 {O-phospho-L-serine at 195} -> p-S195-CD274:ERAD complex
Location: endoplasmic reticulum membrane
Where:
  ERAD complex = complex of RNF5,RNF185, VCP hexamer, ERLIN1:ERLIN2, DERL oligomer, SEL1L, OS9/ERLEC1
  RNF5,RNF185 = any of RNF185, RNF5
  VCP hexamer = complex of 6 VCP
  ERLIN1:ERLIN2 = complex of ERLIN1, ERLIN2
  DERL oligomer = complex of 3 DERLs
  DERLs = any of DERL1, DERL2, DERL3
  OS9/ERLEC1 = any of ERLEC1, OS9
  p-S195-CD274:ERAD complex = complex of ERAD complex, phospho-Cd274 {O-phospho-L-serine at 195}
References, PMID: 33909988, 30118680
Leads to: step 3

Step 3: Ubiquitination of CD274 by ERAD complex
p-S195-CD274:ERAD complex + ubiquitin -> Poly-Ub-p-S195-CD274:ERAD complex
Location: endoplasmic reticulum membrane
Catalyst: p-S195-CD274:ERAD complex, ubiquitin protein ligase activity (active unit: ERAD complex) (EC 2.3.2.-)
Where:
  ubiquitin = any of Uba52(1-76), Ubb(1-76), Rps27a(1-76), UBC(1-76)
  Poly-Ub-p-S195-CD274:ERAD complex = complex of p-S195-CD274:ERAD complex, ubiquitin
References, PMID: 30118680
Leads to: step 4

Step 4: Active transport of ubiquitinated CD274 from ER to cytosol
Poly-Ub-p-S195-CD274:ERAD complex [endoplasmic reticulum membrane] + ATP [endoplasmic reticulum lumen] + H2O [endoplasmic reticulum lumen] -> ERAD complex [endoplasmic reticulum membrane] + Pi [endoplasmic reticulum lumen] + polyUb-p-S195-CD274 [cytosol] + ADP [endoplasmic reticulum lumen]
Where:
  polyUb-p-S195-CD274 = complex of phospho-Cd274 {O-phospho-L-serine at 195}, ubiquitin
References, PMID: 30118680
Leads to: step 5

Step 5: Proteasomal degradation of polyUb-p-S195-CD274
polyUb-p-S195-CD274 -> ubiquitin
Location: cytosol
Catalyst: 26S proteasome, endopeptidase activity
Where:
  26S proteasome = complex of 19S regulatory particle, 20S core particle
  19S regulatory particle = complex of 19S RP base, 19S RP lid
  19S RP base = complex of Adrm1, PSMC2:PSMC1:PSMD2, Psmd1, Psmc4:Psmc5, PSMC3:PSMC6
  PSMC2:PSMC1:PSMD2 = complex of Psmd2, PSMC2:PSMC1
  PSMC2:PSMC1 = complex of Psmc1, PSMC2
  Psmc4:Psmc5 = complex of Psmc4, Psmc5
  PSMC3:PSMC6 = complex of PSMC3, Psmc6
  19S RP lid = complex of PSMD8, 19S RP lid particle 2
  19S RP lid particle 2 = complex of 19S RP Lid Module 1, 19S RP lid particle 3
  19S RP Lid Module 1 = complex of PSMD7:PSMD12:PSMD13:PSMD14, Psmd11
  PSMD7:PSMD12:PSMD13:PSMD14 = complex of Psmd14, Psmd12, Psmd13, PSMD7
  19S RP lid particle 3 = complex of PSMD3, Ghost homologue of SEM1, Psmd6
  20S core particle = complex of 2 20S CP outer ring, 2 20S CP inner ring
  20S CP outer ring = complex of Psma3, Psma2, Psma1, Psma6, Psma4, Psma5, PSMA7
  20S CP inner ring = complex of PSMB1, Psmb4, PSMB5, Psmb7, PSMB6, Psmb2, Psmb3
References, PMID: 30118680

Genes (54): Adrm1, Cd274, Derl1, Derl2, Derl3, Erlec1, Erlin1, Erlin2, Os9, Prkaa1, Prkaa2, Prkab1, Prkab2, Prkag1, Prkag2, Prkag3, Psma1, Psma2, Psma3, Psma4, Psma5, Psma6, Psma7, Psmb1, Psmb2, Psmb3, Psmb4, Psmb5, Psmb6, Psmb7, Psmc1, Psmc2, Psmc3, Psmc4, Psmc5, Psmc6, Psmd1, Psmd11, Psmd12, Psmd13, Psmd14, Psmd2, Psmd3, Psmd6, Psmd7, Psmd8, Rnf185, Rnf5, Rps27a, Sel1l, Uba52, Ubb, Ubc, Vcp